2-deoxy-D-ribose 1-phosphate degradation in Tangfeifania diversioriginum

Class: Carbohydrate degradation. Proteins placed by automatic annotation (unreviewed entries).

Sub-pathway: D-glyceraldehyde 3-phosphate and acetaldehyde from 2-deoxy-alpha-D-ribose 1-phosphate
Step 2 of 2: deoxyribose-phosphate aldolase (EC 4.1.2.4). Genes: deoC (SAMN05444280_10232, A0A1M6AZ54), deoC (SAMN05444280_10572, A0A1M6DJI0)
  2-deoxy-D-ribose 5-phosphate = D-glyceraldehyde 3-phosphate + acetaldehyde [RHEA:12821]
